# Diterpenoid biosynthesis - Physcomitrium patens (spreading earthmoss)
KEGG pathway ppp00904
Organism: Physcomitrium patens (spreading earthmoss) (Eukaryotes > Plants > other Land plants > Mosses)
Derived from the reference map by orthology, which does not show that the pathway is active here.
Class: Metabolism > Metabolism of terpenoids and polyketides

## Reactions
- ent-Kaurene => Kaur-16-en-18-ol. ent-Kaurene + [Reduced NADPH---hemoprotein reductase] + Oxygen <=> Kaur-16-en-18-ol + [Oxidized NADPH---hemoprotein reductase] + H2O (R06291, EC 1.14.14.86). Catalysed by ent-kaurene oxidase: 112273131, 112273132.
- Kaur-16-en-18-ol => Kaur-16-en-18-al. Kaur-16-en-18-ol + [Reduced NADPH---hemoprotein reductase] + Oxygen <=> Kaur-16-en-18-al + [Oxidized NADPH---hemoprotein reductase] + 2 H2O (R06292, EC 1.14.14.86). Catalysed by ent-kaurene oxidase: 112273131, 112273132.
- Kaur-16-en-18-al => Kaur-16-en-18-oic acid. Kaur-16-en-18-al + [Reduced NADPH---hemoprotein reductase] + Oxygen <=> Kaur-16-en-18-oic acid + [Oxidized NADPH---hemoprotein reductase] + H2O (R06293, EC 1.14.14.86). Catalysed by ent-kaurene oxidase: 112273131, 112273132.
